Metabolic network rhea_THEAC of Thermoplasma acidophilum (strain ATCC 25905 / DSM 1728 / JCM 9062 / NBRC 15155 / AMRC-C165): one group of reactions.

- glutamyl-tRNA reductase: tRNA(Glu) + NADP(+) + (S)-4-amino-5-oxopentanoate <=> NADPH + L-Glutamyl-tRNA(Glu) [generic compartment 1]. Genes: Ta0536
- D-glyceraldehyde dehydrogenase (NADP(+)): (R)-glycerate + NADPH + 2 H(+) <=> NADP(+) + D-glyceraldehyde + H2O [generic compartment 1]. Genes: Ta0809
- glyceraldehyde-3-phosphate dehydrogenase (NAD(P)(+)) (phosphorylating): (2R)-3-phospho-glyceroyl phosphate + NADH + H(+) <=> NAD(+) + D-glyceraldehyde 3-phosphate + phosphate [generic compartment 1]. Genes: Ta1103
- glyceraldehyde-3-phosphate dehydrogenase (NAD(P)(+)) (phosphorylating): (2R)-3-phospho-glyceroyl phosphate + NADPH + H(+) <=> NADP(+) + D-glyceraldehyde 3-phosphate + phosphate [generic compartment 1]. Genes: Ta1103

Group: Oxidoreductases: acting on the aldehyde or oxo group of donors (EC 1.2)
